Acetyl-CoA biosynthesis in Actinomadura physcomitrii

Class: Metabolic intermediate biosynthesis. Proteins placed by automatic annotation (unreviewed entries).

Sub-pathway: acetyl-CoA from acetate
Step 1 of 2: acetate kinase (EC 2.7.2.1). Genes: ackA (F8568_028390, A0A6I4MDB5)
  acetate + ATP = acetyl phosphate + ADP [RHEA:11352]
